MapMan bin: Cytoskeleton organisation > microtubular network > microtubule Tubulin heterodimer formation > CCT-interacting tubulin folding cofactor (PLP3)
Species: Sorghum bicolor
Database: MapMan bin assignment (PLAZA 5.0)
Identifier: 20.1.2.3
Parent bin: Cytoskeleton organisation > microtubular network > microtubule Tubulin heterodimer formation

Genes assigned to this bin (1):
- LOC110435356 (thioredoxin domain-containing protein PLP3B-like)
